DTTP biosynthesis in Micromonospora rosaria

Class: Pyrimidine metabolism. Proteins placed by automatic annotation (unreviewed entries).

Member: thymidylate synthase (FAD) (EC 2.1.1.148). Genes: thyX (AWW66_14070, A0A136PT94)
  dUMP + (6R)-5,10-methylene-5,6,7,8-tetrahydrofolate + NADPH + H(+) = dTMP + (6S)-5,6,7,8-tetrahydrofolate + NADP(+) [RHEA:29043]
